Cellular respiration > oxidative phosphorylation > NADH dehydrogenase complex > module N (electron input) > component NQO1
Lactuca sativa, MapMan bin assignment (PLAZA 5.0)

Identifier: 2.4.1.1.1
Parent bin: Cellular respiration > oxidative phosphorylation > NADH dehydrogenase complex > module N (electron input)

Genes assigned to this bin (2):
- Lsat_1_v5_gn_0_47760
- Lsat_1_v5_gn_4_184020
